A KEGG organism pathway
Organism: Microbulbifer celer (Prokaryotes > Bacteria > other Gammaproteobacteria > Microbulbifer)
Derived from the reference map by orthology, which does not show that the pathway is active here.

## Interactions and regulation (reference wiring, genes placed by orthology)
Key: -> activation, -| inhibition, => induced expression, =| repressed expression, --- binding, -+- dissociation, ..> indirect effect, -/- lost interaction, ... state change.
LPW13_04275 [ampC]/LPW13_17360 [ampC] -| beta-Lactam antibiotics
beta-Lactam antibiotics -| LPW13_14755 [mrcA]; mrdA; LPW13_02845 [ftsI]; the complex of LPW13_07250 [acrB]/LPW13_11630 [acrB]/LPW13_09890 [acrB] + LPW13_07255 [acrA] group (LPW13_07255 [acrA], LPW13_08320 [acrA], LPW13_09895 [acrA], LPW13_11635 [acrA]) + LPW13_18115 [tolC]
beta-Lactam antibiotics -> LPW13_03935 [ampG] (indirect effect)
LPW13_03935 [ampG] -> nagZ (indirect effect)
bla -| beta-Lactam antibiotics

## Genes
LPW13_03935: MFS transporter [K08218]
nagZ (LPW13_07895): beta-N-acetylhexosaminidase [K01207; EC 3.2.1.52]
LPW13_04275: beta-lactamase family protein [K01467; EC 3.5.2.6]
LPW13_17360: beta-lactamase [K01467; EC 3.5.2.6]
LPW13_07255: efflux RND transporter periplasmic adaptor subunit [K03585]
LPW13_08320: efflux RND transporter periplasmic adaptor subunit [K03585]
LPW13_09895: efflux RND transporter periplasmic adaptor subunit [K03585]
LPW13_11635: efflux RND transporter periplasmic adaptor subunit [K03585]
LPW13_07250: efflux RND transporter permease subunit [K18138]
LPW13_11630: efflux RND transporter permease subunit [K18138]
LPW13_09890: multidrug efflux RND transporter permease subunit [K18138]
LPW13_18115: TolC family outer membrane protein [K12340]
LPW13_14755: penicillin-binding protein 1A [K05366; EC 2.4.99.28, 3.4.16.4]
mrdA (LPW13_10445): penicillin-binding protein 2 [K05515; EC 3.4.16.4]
LPW13_02845: penicillin-binding protein 2 [K03587; EC 3.4.16.4]
bla (LPW13_15180): subclass B3 metallo-beta-lactamase [K17837; EC 3.5.2.6]

This pathway is beta-Lactam resistance - Microbulbifer celer.
KEGG pathway mcel01501
Class: Human Diseases > Drug resistance: antimicrobial
